Regulation of actin cytoskeleton - Pseudopodoces humilis (Tibetan ground-tit)
KEGG pathway phi04810
Organism: Pseudopodoces humilis (Tibetan ground-tit) (Eukaryotes > Animals > Birds > Passeriformes)
Projected from a reference pathway through KEGG orthologs, so not all of it need apply to this organism.
Class: Cellular Processes > Cell motility

## Interactions and regulation (reference wiring, genes placed by orthology)
* 1-Acyl-sn-glycerol 3-phosphate activates LPAR1 group (LPAR1, LPAR2, LPAR4, LPAR5, 102105561 [LPAR1]).
* LPAR1 group activates GNA12/GNA13.
* GNA12/GNA13 activates ARHGEF1/ARHGEF12.
* ARHGEF1/ARHGEF12 activates RHOA.
* RHOA activates ROCK1/ROCK2 and DIAPH2.
* RHOA inhibits RAC1/RAC2/RAC3.
* RAC1/RAC2/RAC3 activates IQGAP1/IQGAP3/IQGAP2, BAIAP2 and PAK1 group (PAK1, PAK2, PAK3, PAK4, PAK5, PAK6, 102109364 [PAK3], 102110368 [PAK3], 106629006 [PAK3], 106629036 [PAK3]).
* RAC1/RAC2/RAC3 inhibits the complex of ABI2 + NCKAP1/NCKAP1L + CYFIP1/CYFIP2.
* PAK1 group phosphorylates ARHGEF6/ARHGEF7 and LIMK1/LIMK2.
* PAK1 group inhibits MYLK2 group (MYLK2, MYLK, MYLK4, MYLK3, 102101059 [MYLK]) by phosphorylation.
* ARHGEF6/ARHGEF7 activates GIT1 and RAC1/RAC2/RAC3.
* ARHGEF6/ARHGEF7 inhibits ARHGEF1/ARHGEF12.
* GIT1 inhibits PXN.
* MYLK2 group phosphorylates MYL2 group (MYL2, MYL9, MYL10, MYL12B, LOC102103352).
* LIMK1/LIMK2 inhibits CFL2 by phosphorylation.
* The complex of ABI2 + NCKAP1/NCKAP1L + CYFIP1/CYFIP2 inhibits the complex of WASF1 + BRK1.
* The complex of WASF1 + BRK1 activates ACTR2 group (ACTR2, ACTR3, ACTR3B, ARPC1A, ARPC1B, ARPC2, ARPC3, ARPC4, ARPC5, ARPC5L).
* BAIAP2 activates WASF2.
* WASF2 activates ACTR2 group.
* ROCK1/ROCK2 activates MYL2 group.
* ROCK1/ROCK2 phosphorylates SLC9A1, PIP5K1C group (PIP5K1C, PIP5K1B, PIP5K1A, PIP4K2A, PIP4K2C, PIP4K2B, PIKFYVE) and LIMK1/LIMK2.
* ROCK1/ROCK2 inhibits PPP1CA group (PPP1CA, PPP1CC, PPP1CB, PPP1R12A, PPP1R12B) by phosphorylation.
* PIP5K1C group is linked to VCL and ACTN4/ACTN1 via 1-Phosphatidyl-D-myo-inositol 4,5-bisphosphate/1-Phosphatidyl-1D-myo-inositol 3,4-bisphosphate.
* SLC9A1 activates EZR/RDX/MSN.
* PPP1CA group inhibits MYL2 group by dephosphorylation.
* DIAPH2 activates PFN2/PFN1/106628191 [PFN].
* CXCL12 activates CXCR4.
* CXCR4 activates GNA12/GNA13.
* F2 activates F2R.
* F2R activates GNA12/GNA13.
* INS activates INSRR group (INSRR, EGFR, FGFR1, FGFR2, FGFR3, FGFR4, PDGFRA, PDGFRB).
* INSRR group activates SOS1/SOS2.
* SOS1/SOS2 activates HRAS group (HRAS, KRAS, NRAS, RRAS2, MRAS).
* HRAS group activates BRAF/RAF1/MOS, PIK3CA group (PIK3CA, PIK3CD, PIK3CB, PIK3R2, PIK3R3, PIK3R1) and ARHGEF6.
* BRAF/RAF1/MOS phosphorylates MAP2K1/MAP2K2.
* MAP2K1/MAP2K2 phosphorylates MAPK1.
* MAPK1 inhibits ROCK1/ROCK2 by phosphorylation.
* ARHGEF6 activates RAC1/RAC2/RAC3.
* EGF group (EGF, FGF1, FGF2, FGF4, FGF22, FGF8, FGF3, FGF18, FGF9, FGF7, FGF16, FGF10, FGF20, FGF5, FGF17, FGF6, FGF19, FGF23, PDGFA, PDGFB, PDGFC, PDGFD) activates INSRR group.
* FN1 activates ITGA1 group (ITGA1, ITGA2, ITGA2B, ITGA3, ITGA4, ITGA5, ITGA6, ITGA8, ITGA9, ITGA10, ITGA11, ITGAV, ITGB1, ITGB2, ITGB3, ITGB4, ITGB5, ITGB6, ITGB8).
* ITGA1 group activates SRC and the complex of CRK/CRKL + BCAR1 + PTK2.
* SRC phosphorylates ARHGAP35.
* ARHGAP35 inhibits RHOA.
* The complex of CRK/CRKL + BCAR1 + PTK2 activates DOCK1.
* DOCK1 activates RAC1/RAC2/RAC3.
* Acetylcholine activates BDKRB1 group (BDKRB1, BDKRB2, CHRM2, CHRM3, CHRM4, CHRM5).
* BDKRB1 group activates GNG12.
* GNG12 activates FGD3 and PAK1 group.
* FGD3 activates CDC42.
* CDC42 activates PAK1 group, IQGAP1/IQGAP3/IQGAP2, DIAPH3 and WASL.
* DIAPH3 activates BAIAP2.
* BAIAP2 activates ENAH.
* WASL activates ACTR2 group.
* KNG1 activates BDKRB1 group.
* C5 group (C5, C6, C7, C8A, C8B, C8G, C9) activates AKT1/AKT3.
* AKT1/AKT3 activates RGCC/106628395 [RGCC] by phosphorylation.
* RGCC/106628395 [RGCC] activates RHOA.
* VAV2 group (VAV2, VAV1, VAV3, TIAM1) is linked to PIK3CA group via Phosphatidylinositol-3,4,5-trisphosphate.
* VAV2 group activates RAC1/RAC2/RAC3.
* APC/APC2 activates ARHGEF4/SPATA13.
* ARHGEF4/SPATA13 activates RAC1/RAC2/RAC3.
* ACTB/ACTG1/102110255 [ACTB_G1] binds ACTR2 group.
* CYRIA/CYRIB/102114256 [CYRI] inhibits RAC1/RAC2/RAC3.
* ACTB/ACTG1/102110255 [ACTB_G1] binds CFL2, PFN2/PFN1/106628191 [PFN] and TMSB4X/LOC102105621.
* SSH1/SSH3/SSH2 dephosphorylates CFL2.
* MYH10/MYH9/MYH11 binds ACTB/ACTG1/102110255 [ACTB_G1] and MYL2 group.
* VCL is linked to PIP5K1C group via 1-Phosphatidyl-D-myo-inositol 4,5-bisphosphate/1-Phosphatidyl-1D-myo-inositol 3,4-bisphosphate.
* PIP5K1C group inhibits SCIN/GSN.

## Genes
* PIP5K1C (102103398): phosphatidylinositol 4-phosphate 5-kinase type-1 gamma isoform X1 [K00889; EC 2.7.1.68]
* PIP5K1B (102104210): phosphatidylinositol 4-phosphate 5-kinase type-1 beta [K00889; EC 2.7.1.68]
* PIP5K1A (102110678): phosphatidylinositol 4-phosphate 5-kinase type-1 alpha [K00889; EC 2.7.1.68]
* 102101059: myosin light chain kinase, smooth muscle-like [K00907; EC 2.7.11.18]
* MYLK2 (102104582): myosin light chain kinase 2, skeletal/cardiac muscle [K00907; EC 2.7.11.18]
* MYLK (102106790): myosin light chain kinase, smooth muscle [K00907; EC 2.7.11.18]
* MYLK4 (102111091): myosin light chain kinase family member 4 [K00907; EC 2.7.11.18]
* MYLK3 (102112254): myosin light chain kinase 3 isoform X1 [K00907; EC 2.7.11.18]
* PIP4K2A (102104019): phosphatidylinositol 5-phosphate 4-kinase type-2 alpha [K00920; EC 2.7.1.149]
* PIP4K2C (102105830): phosphatidylinositol 5-phosphate 4-kinase type-2 gamma [K00920; EC 2.7.1.149]
* PIP4K2B (102107081): phosphatidylinositol 5-phosphate 4-kinase type-2 beta [K00920; EC 2.7.1.149]
* PIKFYVE (102112726): 1-phosphatidylinositol 3-phosphate 5-kinase isoform X1 [K00921; EC 2.7.1.150]
* PIK3CA (102099156): phosphatidylinositol 4,5-bisphosphate 3-kinase catalytic subunit alpha isoform [K00922; EC 2.7.1.153]
* PIK3CD (102103635): phosphatidylinositol 4,5-bisphosphate 3-kinase catalytic subunit delta isoform [K00922; EC 2.7.1.153]
* PIK3CB (102106643): phosphatidylinositol 4,5-bisphosphate 3-kinase catalytic subunit beta isoform [K00922; EC 2.7.1.153]
* F2 (102114657): prothrombin isoform X2 [K01313; EC 3.4.21.5]
* APC (102099173): adenomatous polyposis coli protein isoform X2 [K02085]
* APC2 (102111044): adenomatous polyposis coli protein 2 [K02085]
* PIK3R2 (102106897): phosphatidylinositol 3-kinase regulatory subunit beta [K02649]
* PIK3R3 (102112482): phosphatidylinositol 3-kinase regulatory subunit gamma isoform X2 [K02649]
* PIK3R1 (102114750): phosphatidylinositol 3-kinase regulatory subunit alpha isoform X1 [K02649]
* HRAS (102101219): GTPase HRas [K02833]
* SOS1 (102102138): son of sevenless homolog 1 [K03099]
* SOS2 (102114309): son of sevenless homolog 2 [K03099]
* KNG1 (102110516): kininogen-1 isoform X1 [K03898]
* F2R (102108910): proteinase-activated receptor 1 isoform X1 [K03914]
* BDKRB1 (102102183): B1 bradykinin receptor [K03915]
* BDKRB2 (102111629): B2 bradykinin receptor [K03916]
* C5 (102107736): complement C5 [K03994]
* C6 (102111095): complement component 6 [K03995]
* C7 (102111283): complement component 7 [K03996]
* C8A (102111518): complement component 8 subunit alpha [K03997]
* C8B (102114417): complement component 8 subunit beta [K03998]
* C8G (106628386): complement component 8 subunit gamma [K03999]
* C9 (102112502): complement component 9 [K04000]
* CHRM2 (102103691): muscarinic acetylcholine receptor M2 isoform X2 [K04130]
* CHRM3 (102110816): muscarinic acetylcholine receptor M3 [K04131]
* CHRM4 (102100125): muscarinic acetylcholine receptor M4 [K04132]
* CHRM5 (102103122): muscarinic acetylcholine receptor M5 [K04133]
* CXCR4 (102099500): C-X-C chemokine receptor type 4 [K04189]
* LPAR4 (102099403): lysophosphatidic acid receptor 4 [K04275]
* 102105561: lysophosphatidic acid receptor 1-like [K04289]
* LPAR1 (102111782): lysophosphatidic acid receptor 1 [K04289]
* LPAR2 (102112903): lysophosphatidic acid receptor 2 [K04291]
* GNA12 (102104762): guanine nucleotide-binding protein subunit alpha-12 [K04346]
* GNG12 (102102678): guanine nucleotide-binding protein G(I)/G(S)/G(O) subunit gamma-12 [K04347]
* EGF (102112980): pro-epidermal growth factor [K04357]
* FGF4 (102099294): fibroblast growth factor 4 [K04358]
* FGF22 (102099537): fibroblast growth factor 22 [K04358]
* FGF8 (102100899): fibroblast growth factor 8 [K04358]
* FGF3 (102102399): fibroblast growth factor 3 [K04358]
* FGF18 (102103462): fibroblast growth factor 18 [K04358]
* FGF9 (102103712): fibroblast growth factor 9 [K04358]
* FGF7 (102104207): fibroblast growth factor 7 isoform X1 [K04358]
* FGF16 (102105200): fibroblast growth factor 16 [K04358]
* FGF10 (102107459): fibroblast growth factor 10 [K04358]
* FGF20 (102110749): fibroblast growth factor 20 [K04358]
* FGF5 (102112031): fibroblast growth factor 5 [K04358]
* FGF17 (102113891): fibroblast growth factor 17 [K04358]
* FGF6 (102114147): fibroblast growth factor 6 [K04358]
* PDGFA (102099148): platelet-derived growth factor subunit A isoform X2 [K04359]
* EGFR (102101445): epidermal growth factor receptor [K04361; EC 2.7.10.1]
* FGFR1 (102103637): fibroblast growth factor receptor 1 isoform X1 [K04362; EC 2.7.10.1]
* PDGFRA (102113476): platelet-derived growth factor receptor alpha [K04363; EC 2.7.10.1]
* BRAF (102104959): serine/threonine-protein kinase B-raf isoform X1 [K04365; EC 2.7.11.1]
* RAF1 (102103825): RAF proto-oncogene serine/threonine-protein kinase isoform X1 [K04366; EC 2.7.11.1]
* MOS (102103409): proto-oncogene serine/threonine-protein kinase mos [K04367; EC 2.7.11.1]
* MAP2K1 (102110075): dual specificity mitogen-activated protein kinase kinase 1 [K04368; EC 2.7.12.2]
* MAP2K2 (102102285): dual specificity mitogen-activated protein kinase kinase 2 [K04369; EC 2.7.12.2]
* MAPK1 (102102818): mitogen-activated protein kinase 1 [K04371; EC 2.7.11.24]
* RAC1 (102111634): ras-related C3 botulinum toxin substrate 1 [K04392]
* CDC42 (102106254): cell division control protein 42 homolog [K04393]
* PAK1 (102109199): serine/threonine-protein kinase PAK 1 [K04409; EC 2.7.11.1]
* PAK2 (102107441): serine/threonine-protein kinase PAK 2 [K04410; EC 2.7.11.1]
* CRK (102102139): adapter molecule crk isoform X1 [K04438]
* CRKL (102102631): crk-like protein [K04438]
* AKT1 (102104813): RAC-alpha serine/threonine-protein kinase [K04456; EC 2.7.11.1]
* AKT3 (102112828): RAC-gamma serine/threonine-protein kinase [K04456; EC 2.7.11.1]
* RHOA (102104637): transforming protein RhoA [K04513]
* ROCK1 (102100951): rho-associated protein kinase 1 isoform X1 [K04514; EC 2.7.11.39]
* INS (102111203): insulin [K04526]
* GNA13 (102099584): guanine nucleotide-binding protein subunit alpha-13 [K04639]
* INSRR (102113834): insulin receptor-related protein [K05086; EC 2.7.10.1]
* PDGFRB (102111524): platelet-derived growth factor receptor beta [K05089; EC 2.7.10.1]
* FGFR2 (102105117): fibroblast growth factor receptor 2 isoform X1 [K05093; EC 2.7.10.1]
* FGFR3 (102114034): fibroblast growth factor receptor 3 [K05094; EC 2.7.10.1]
* FGFR4 (102109120): fibroblast growth factor receptor 4 isoform X1 [K05095; EC 2.7.10.1]
* PDGFC (102106969): platelet-derived growth factor C [K05450]
* PDGFD (102112153): platelet-derived growth factor D isoform X1 [K05450]
* BAIAP2 (102110607): brain-specific angiogenesis inhibitor 1-associated protein 2 isoform X1 [K05627]
* ACTB (102106742): actin, cytoplasmic 1 [K05692]
* 102110255: actin, cytoplasmic type 5 [K05692]
* ACTG1 (102111224): actin, cytoplasmic 2 [K05692]
* ACTN4 (102100036): alpha-actinin-4 [K05699]
* ACTN1 (102100480): alpha-actinin-1 isoform X5 [K05699]
* VCL (102104148): vinculin [K05700]
* SRC (102105012): proto-oncogene tyrosine-protein kinase Src [K05704; EC 2.7.10.2]
* FN1 (102104961): fibronectin isoform X1 [K05717]
* ITGB1 (102112472): integrin beta-1 isoform X2 [K05719]
* FGD3 (102099662): FYVE, RhoGEF and PH domain containing 3 [K05722]
* PTK2 (102104319): focal adhesion kinase 1 isoform X1 [K05725; EC 2.7.10.2]
* BCAR1 (102099890): breast cancer anti-estrogen resistance protein 1 isoform X1 [K05726]
* ARHGEF6 (102107901): rho guanine nucleotide exchange factor 6 isoform X1 [K05729]
* VAV2 (102100439): guanine nucleotide exchange factor VAV [K05730]
* VAV1 (102103103): guanine nucleotide exchange factor VAV [K05730]
* VAV3 (102111701): guanine nucleotide exchange factor VAV [K05730]
* TIAM1 (102109961): T-lymphoma invasion and metastasis-inducing protein 1 [K05731]
* ARHGAP35 (102114087): rho GTPase-activating protein 35 [K05732]
* PAK3 (102104844): serine/threonine-protein kinase PAK 3 [K05733; EC 2.7.11.1]
* 102109364: LOW QUALITY PROTEIN: serine/threonine-protein kinase PAK 3-like [K05733; EC 2.7.11.1]
* 102110368: serine/threonine-protein kinase PAK 3-like [K05733; EC 2.7.11.1]
* 106629006: serine/threonine-protein kinase PAK 3-like [K05733; EC 2.7.11.1]
* 106629036: serine/threonine-protein kinase PAK 3-like [K05733; EC 2.7.11.1]
* PAK4 (102100394): serine/threonine-protein kinase PAK 4 [K05734; EC 2.7.11.1]
* PAK6 (102105260): serine/threonine-protein kinase PAK 6 isoform X1 [K05735; EC 2.7.11.1]
* PAK5 (102100245): serine/threonine-protein kinase PAK 7 [K05736; EC 2.7.11.1]
* GIT1 (102111211): ARF GTPase-activating protein GIT1 isoform X2 [K05737]
* DIAPH2 (102099521): diaphanous 2 [K05741]
* SLC9A1 (102103995): solute carrier family 9 (sodium/hydrogen exchanger), member 1 [K05742]
* LIMK1 (102104770): LIM domain kinase 1 [K05743; EC 2.7.11.1]
* LIMK2 (102113067): LIM domain kinase 2 isoform X2 [K05744; EC 2.7.11.1]
* DIAPH3 (102113353): diaphanous 3 [K05745]
* ENAH (102114053): enabled [K05746]
* WASF2 (102102838): WAS protein family, member 2 [K05748]
* CYFIP1 (102099371): cytoplasmic FMR1-interacting protein 1 isoform X1 [K05749]
* CYFIP2 (102103857): cytoplasmic FMR1-interacting protein 2 isoform X1 [K05749]
* NCKAP1 (102109912): NCK-associated protein 1 [K05750]
* NCKAP1L (102111413): NCK-associated protein 1 [K05750]
* ABI2 (102113484): abl interactor 2 [K05751]
* BRK1 (102104271): chromosome 3 open reading frame 10 [K05752]
* WASF1 (102101508): WAS protein family, member 1 [K05753]
* ARPC5 (102103094): actin-related protein 2\/3 complex subunit 5 [K05754]
* ARPC5L (102107070): actin-related protein 2\/3 complex subunit 5-like protein [K05754]
* ARPC4 (102106430): actin-related protein 2\/3 complex subunit 4 [K05755]
* ARPC3 (102112004): actin-related protein 2\/3 complex subunit 3 [K05756]
* ARPC1A (102107600): actin-related protein 2\/3 complex subunit 1A [K05757]
* ARPC1B (102108021): actin-related protein 2\/3 complex subunit 1B [K05757]
* ARPC2 (102114535): actin-related protein 2\/3 complex subunit 2 [K05758]
* PFN2 (102112934): profilin-2 isoform X1 [K05759]
* PFN1 (102113786): profilin-1 [K05759]
* 106628191: LOW QUALITY PROTEIN: profilin-3-like [K05759]
* PXN (102109605): paxillin [K05760]
* RDX (102100105): radixin [K05762]
* MSN (102102950): moesin [K05763]
* TMSB4X (102104803): thymosin, beta 4 [K05764]
* LOC102105621 (102105621): thymosin, beta 4 [K05764]
* CFL2 (102111379): cofilin-2 [K05765]
* SSH1 (102104766): protein phosphatase Slingshot homolog 1 isoform X1 [K05766; EC 3.1.3.16, 3.1.3.48]
* SSH3 (102107976): protein phosphatase Slingshot homolog 3 [K05766; EC 3.1.3.16, 3.1.3.48]
* SSH2 (102110401): protein phosphatase Slingshot homolog 2 isoform X1 [K05766; EC 3.1.3.16, 3.1.3.48]
* IQGAP3 (102100569): Ras GTPase-activating-like protein IQGAP2/3 [K05767]
* IQGAP2 (102109090): Ras GTPase-activating-like protein IQGAP2/3 [K05767]
* SCIN (102105173): gelsolin [K05768]
* GSN (102110990): gelsolin [K05768]
* ARHGEF4 (102109008): rho guanine nucleotide exchange factor 4 [K05769]
* SPATA13 (102111743): spermatogenesis-associated protein 13 isoform X1 [K05769]
* PPP1CA (102099963): serine/threonine-protein phosphatase PP1-alpha catalytic subunit [K06269; EC 3.1.3.16]
* PPP1CC (102101654): serine/threonine-protein phosphatase PP1-gamma catalytic subunit [K06269; EC 3.1.3.16]
* PPP1CB (102114757): serine/threonine-protein phosphatase PP1-beta catalytic subunit [K06269; EC 3.1.3.16]
* PPP1R12A (102107346): protein phosphatase 1 regulatory subunit 12A [K06270]
* ITGB2 (102111289): integrin beta-2 [K06464]
* ITGA2B (102101807): integrin alpha-IIb [K06476]
* ITGA1 (102104969): integrin alpha-1 [K06480]
* ITGA2 (102108289): LOW QUALITY PROTEIN: integrin alpha-2 [K06481]
* ITGA3 (102105462): integrin alpha-3 [K06482]
* ITGA4 (102111437): integrin alpha-4 [K06483]
* ITGA5 (102111964): integrin alpha-5 [K06484]
* ITGA6 (102101887): integrin alpha-6 [K06485]
* ITGAV (102112204): integrin alpha-V [K06487]
* ITGB3 (102114571): integrin beta-3 [K06493]
* ITGB4 (102104162): integrin beta-4 [K06525]
* ITGA8 (102109520): integrin alpha 8 [K06584]
* ITGA9 (102104601): integrin alpha 9 [K06585]
* ITGA10 (102107747): integrin alpha 10 [K06586]
* ITGA11 (102111928): integrin alpha 11 [K06587]
* ITGB5 (102106421): integrin beta-5 [K06588]
* ITGB6 (102105914): integrin beta 6 [K06589]
* ITGB8 (102110187): integrin beta 8 [K06591]
* ARHGEF12 (102099232): rho guanine nucleotide exchange factor 12 isoform X1 [K07532]
* KRAS (102112893): GTPase KRas [K07827]
* NRAS (102110285): GTPase NRas [K07828]
* RRAS2 (102110989): ras-related protein R-Ras2 [K07830]
* MRAS (102111139): ras-related protein M-Ras [K07831]
* RAC2 (102106942): ras-related C3 botulinum toxin substrate 2 [K07860]
* RAC3 (102103513): ras-related C3 botulinum toxin substrate 3 [K07861]
* EZR (102114037): ezrin [K08007]
* LPAR5 (102113993): lysophosphatidic acid receptor 5 [K08390]
* CXCL12 (102100846): stromal cell-derived factor 1 [K10031]
* MYL2 (102101963): myosin regulatory light chain 2 [K10351]
* MYH10 (102099111): myosin-10 [K10352]
* MYH9 (102103021): myosin-9 [K10352]
* MYH11 (102103611): myosin-11 isoform X2 [K10352]
* PPP1R12B (102113018): protein phosphatase 1 regulatory subunit 12B [K12329]
* ARHGEF1 (102104245): rho guanine nucleotide exchange factor 1 [K12330]
* MYL9 (102114384): myosin regulatory light chain 9 [K12755]
* MYL10 (102110780): myosin regulatory light chain 10 [K12756]
* LOC102103352 (102103352): myosin regulatory light chain 12 [K12757]
* MYL12B (102103899): myosin regulatory light chain 12 [K12757]
* DOCK1 (102102389): dedicator of cytokinesis protein 1 isoform X2 [K13708]
* ARHGEF7 (102114638): rho guanine nucleotide exchange factor 7 isoform X4 [K13710]
* IQGAP1 (102103186): Ras GTPase-activating-like protein IQGAP1 [K16848]
* ACTR2 (102110518): actin-related protein 2 isoform X1 [K17260]
* PDGFB (102099229): platelet-derived growth factor subunit B [K17386]
* ROCK2 (102103730): rho-associated protein kinase 2 isoform X5 [K17388; EC 2.7.11.39]
* FGF1 (102103492): fibroblast growth factor 1 isoform X1 [K18496]
* FGF2 (102104728): fibroblast growth factor 2 [K18497]
* ACTR3 (102102803): actin-related protein 3 isoform X2 [K18584]
* ACTR3B (102104776): actin-related protein 3B [K18584]
* FGF23 (102100267): fibroblast growth factor 23 [K22428]
* FGF19 (102102589): fibroblast growth factor 19 [K22603]
* WASL (102111435): neural Wiskott-Aldrich syndrome protein isoform X2 [K23612]
* RGCC (102111679): regulator of cell cycle RGCC [K26108]
* 106628395: regulator of cell cycle RGCC [K26108]
* CYRIA (102101956): CYFIP-related Rac1 interactor [K27976]
* CYRIB (102108557): CYFIP-related Rac1 interactor [K27976]
* 102114256: CYFIP-related Rac1 interactor [K27976]
